Mevalonate pathway

Organism: Humulus lupulus
Source: Plant Reactome R-HLH-1119615; GO: isoprenoid biosynthetic process (GO:0008299)

Inferred computationally, by protein orthology, from the curated rice pathway; names of forms and residue numbers follow that pathway's proteins.

Part of: Secondary metabolism

Steps (the source gives no order):

1. Acetyl-CoA C-acetyltransferase
2 Ac-CoA -> ACA-CoA + CoA-SH
Takes place in: cytosol
Catalyst: Homologues of acetyl-CoA acetyltransferase (LOC_OS09G07830.1), acetyl-CoA C-acetyltransferase activity (EC 2.3.1.9)
Where:
  Ac-CoA = acetyl-CoA(4-)
  ACA-CoA = acetoacetyl-CoA(4-)
  CoA-SH = coenzyme A(4-)
  Homologues of acetyl-CoA acetyltransferase (LOC_OS09G07830.1) = any of HUMLU_hap_001209F_008.g2.t1, HUMLU_hap_009570F.g2.t1, HUMLU_hap_009689F.g3.t1

2. Hydroxymethylglutaryl-CoA reductase (NADPH)
bHMG-CoA + 2 NADPH -> CoA-SH + 2 NADP+ + (R)-mevalonate
Takes place in: cytosol
Catalyst: Homologues of 3-hydroxy-3-methylglutaryl-coenzyme A reductase (LOC_OS08G40180.1), hydroxymethylglutaryl-CoA reductase (NADPH) activity (EC 1.1.1.34)
Where:
  bHMG-CoA = (3S)-3-hydroxy-3-methylglutaryl-CoA(5-)
  (R)-mevalonate = mevalonic acid
  Homologues of 3-hydroxy-3-methylglutaryl-coenzyme A reductase (LOC_OS08G40180.1) = any of HUMLU_hap_001338F_017.g3.t1, HUMLU_hap_006033F.g6.t1, HUMLU_hap_002471F_004.g1.t2, HUMLU_hap_001716F_001.g2.t1, HUMLU_hap_000619F_008.g5.t1, HUMLU_hap_009808F.g1.t1, HUMLU_hap_000028F_025.g2.t1, HUMLU_hap_009311F_001.g4.t1

3. diphosphomevalonate decarboxylase
MVA5PP + ATP -> Pi + CO2 + ADP + IPPP
Takes place in: cytosol
Catalyst: HUMLU_hap_002274F_008.g2.t1, diphosphomevalonate decarboxylase activity (EC 4.1.1.33)
Where:
  MVA5PP = (R)-5-diphosphonatomevalonate(4-)
  IPPP = isopentenyl diphosphate(3-)

Genes (12): HUMLU_hap_000028F_025.g2.t1, HUMLU_hap_000619F_008.g5.t1, HUMLU_hap_001209F_008.g2.t1, HUMLU_hap_001338F_017.g3.t1, HUMLU_hap_001716F_001.g2.t1, HUMLU_hap_002274F_008.g2.t1, HUMLU_hap_002471F_004.g1.t2, HUMLU_hap_006033F.g6.t1, HUMLU_hap_009311F_001.g4.t1, HUMLU_hap_009570F.g2.t1, HUMLU_hap_009689F.g3.t1, HUMLU_hap_009808F.g1.t1